C5-Branched dibasic acid metabolism - Polaribacter cellanae
KEGG pathway pcea00660
Organism: Polaribacter cellanae (Prokaryotes > Bacteria > Bacteroidota > Polaribacter)
Derived from the reference map by orthology, which does not show that the pathway is active here.
Only part of this genome's gene assignments is listed here.
Class: Metabolism > Carbohydrate metabolism

Isoleucine biosynthesis, pyruvate => 2-oxobutanoate (module M00535, complete in this genome):
1) Pyruvate => (R)-2-Methylmalate. Acetyl-CoA + Pyruvate + H2O <=> (R)-2-Methylmalate + CoA (R07399, EC 2.3.3.21). Catalysed by (R)-citramalate synthase: J3359_05145.
2) (R)-2-Methylmalate <=> 2-Methylmaleate. (R)-2-Methylmalate <=> 2-Methylmaleate + H2O (R03896, EC 4.2.1.35). Catalysed by 3-isopropylmalate/(R)-2-methylmalate dehydratase large subunit: leuC (J3359_05155); 3-isopropylmalate/(R)-2-methylmalate dehydratase small subunit: leuD (J3359_05150).
3) 2-Methylmaleate <=> D-erythro-3-Methylmalate. 2-Methylmaleate + H2O <=> D-erythro-3-Methylmalate (R03898, EC 4.2.1.35). Catalysed by 3-isopropylmalate/(R)-2-methylmalate dehydratase large subunit: leuC; 3-isopropylmalate/(R)-2-methylmalate dehydratase small subunit: leuD.
4) D-erythro-3-Methylmalate <=> 2-Oxobutanoate. 2-Oxobutanoate + CO2 + NADH + H+ <=> D-erythro-3-Methylmalate + NAD+ (R00994, EC 1.1.1.85). Catalysed by 3-isopropylmalate dehydrogenase: leuB (J3359_05140), leuB (J3359_12595).

Further reactions:
Pyruvate => (S)-2-Acetolactate. (S)-2-Acetolactate + CO2 <=> 2 Pyruvate (R00226, EC 2.2.1.6). Catalysed by acetolactate synthase I/II/III large subunit: ilvB (J3359_12605); acetolactate synthase I/III small subunit: ilvN (J3359_12610).
Itaconate <=> Itaconyl-CoA. ATP + Itaconate + CoA <=> ADP + Orthophosphate + Itaconyl-CoA (R02404, EC 6.2.1.5). Catalysed by succinyl-CoA synthetase alpha subunit: sucD (J3359_02950); succinyl-CoA synthetase beta subunit: sucC (J3359_01335).

Modules complete in this genome:
Isoleucine biosynthesis, pyruvate => 2-oxobutanoate (M00535)
